EMBL GEMs Brenneria goodwinii OBR1: Exchange and demand reactions
Organism: Brenneria goodwinii OBR1
290 reactions.

Boundary reactions, extracellular space, both ways: (R)-Propane-1,2-diol; D-Glucose; H2O; 2',3'-Cyclic AMP; 2',3'-Cyclic CMP; 2',3'-Cyclic GMP; 2',3'-Cyclic UMP; 2,3-diaminopropionate; 2-Dehydro-D-gluconate; H+; 2-Phosphoglycolate; 3,4-Dihydroxybenzoate; 3,4-Dihydroxyphenylacetaldehyde; L-Leucine; 3'-AMP; 3'-cmp; 3'-GMP; 3 Hydroxyphenylacetic acid; 3-Hydroxypropanoate; 3-Methylbutanoic acid; L-alanine-D-glutamate-meso-2,6-diaminoheptanedioate; 3'-UMP; 4-Hydroxybenzoate; 4-Hydroxyphenylacetaldehyde; L-Alanine; Chloride; L-alanine-D-glutamate-meso-2,6-diaminoheptanedioate-D-alanine; Dextrin; L-Arabinose; 4-Aminobutanoate; Acetoacetate; Acetaldehyde; N-Acetyl-D-galactosamine 1-phosphate; N-Acetyl-D-glucosamine 1-phosphate; N-Acetyl-D-glucosamine; Acetate; Choline; N-Acetyl-D-mannosamine; N-Acetylmuramate; 4-Amino-4-deoxy-L-arabinose modified core oligosaccharide lipid A; Phosphate; O-Acetyl-L-serine; Adenosine; Inosine; Ammonium; Adenine; Agmatine; 2-Oxoglutarate; L-Malate; D-Alanyl-D-alanine; L-Asparagine; L-Cysteine; D-Alanine; L-Glutamine; Glycine; L-Serine; L-Threonine; L-Arginine; Allantoin; AMP; Cys-Gly; Maltose; Maltotriose; N-Acetyl-D-glucosamine(anhydrous)N-Acetylmuramic acid; D Arabinose; Fe3+; Arbutin; L-Lysine; Ornithine; L-Ascorbate; L-Aspartate; L-Phenylalanine; Arsenite; Arsenate; Potassium; L-Proline; Beta-Alanine; Cellobiose; Methanol; Alpha Methyl D glucoside; Beta Methylglucoside; Butanol; Butanesulfonate; Butyrate (n-C4:0); Benzoate; Calcium; N,N'-diacetylchitobiose; Citrate; Magnesium; Mn2+; Co2+; Zinc; Succinate; Formate; Cold adapted KDO(2)-lipid (A); Oxalate; CMP; CO2; Core oligosaccharide lipid A; Core oligosaccharide lipid A diphosphate; L-Carnitine; Cytosine; Cu2+; Cu+; Hydrogen cyanide; O2; D-Cysteine; L-Glutamate; Cytidine; Diacetyl; Deoxyadenosine; Deoxyinosine; DAMP; Decanoate (n-C10:0); DCMP; Deoxycytidine; DGMP; Deoxyguanosine; DIMP; D-Lactate; Dimethyl sulfide; Dimethyl sulfoxide; Dopamine; Deoxyribose; D-Serine; DTMP; DUMP; Deoxyuridine; (enterobacterial common antigen)x4 core oligosaccharide lipid A; Phosphoethanolamine KDO(2)-lipid (A); D-Galacturonate; Hexadecanoate (n-C16:0); Ethanolamine; Ethanesulfonate; Ethanol; H2; D-Fructose 6-phosphate; Formaldehyde; Fe2+; Fe(III)dicitrate; Enterochelin; Fe-enterobactin; D-Fructose; Fructoselysine; Fumarate; D-Glucose 1-phosphate; Sn-Glycero-3-phosphocholine; Sn-Glycero-3-phosphoethanolamine; Glycerophosphoglycerol; Sn-Glycero-3-phospho-1-inositol.
Boundary reactions, extracellular space, both ways: Glycerophosphoserine; D-Glucose 6-phosphate; Alpha-D-Galactose 1-phosphate; D-Galactose; Beta D-Galactose; L-Galactonate; D-Galactonate; D Galactarate; D-Galactarate; Galactitol; D-Glucosamine 6-phosphate; D-Glucosamine; GDP; Reduced glutathione; D-Gluconate; D-Glucarate; D-Glucuronate 1-phosphate; D-Glucuronate; Glycerol 3-phosphate; D-Glyceraldehyde; Glycine betaine; Glycerol 2-phosphate; (R)-Glycerate; Glycolate; Glycerol; GMP; Guanosine; Hydrogen peroxide; GTP; Guanine; Hydrogen sulfide; 3-hydroxycinnamic acid; L-Histidine; L-Homoserine; 4-Hydroxyphenylacetate; 3-(3-hydroxy-phenyl)propionate; Hydroquinone; Hypoxanthine; Hexanoate (n-C6:0); Taurine; Isocitrate; L-Isoleucine; IMP; Indole; Myo-Inositol; Isethionic acid; Isethionate; KDO(2)-lipid IV(A); Alpha L Arabinan; Lactose; KDO(2)-lipid (A); Hepta-acylated core oligosaccharide lipid A (E. coli); Hepta-acylated KDO(2)-lipid (A); Lipoate; L-Lactate; L-Lyxose; D-Malate; D-Mannose 6-phosphate; D-Mannose; 2(alpha-D-Mannosyl)-D-glycerate; Melibiose; L-Methionine; S-Methyl-L-methionine; D-Mannitol; Molybdate; Methanesulfonate; Nitrous oxide; Nicotinate; NMN; Nitrite; UMP; N Ribosylnicotinamide C11H15N2O5; Nitrate; Nitric oxide; Uridine; Oxaloacetate; Octanoate (n-C8:0); Orotate; Phenylacetaldehyde; Phenylacetic acid; (R)-Pantothenate; Propanal; Propionate (n-C3:0); Phenylpropanoate; Phosphonate; L-Prolinylglycine; Putrescine; Pyridoxamine; Pyruvate; Quinate; UDPglucose; Sulfate; L-Tryptophan; L-Tyrosine; L-Valine; Raffinose; Spermidine; Thiocyanate; UDPgalactose; Urea; D-Ribose; L-Rhamnose; Salmochelin-S4-Fe-III; Salmochelin-S4; D-Sorbitol; Shikimate; Sulfite; Sulfur; Sucrose; Sulfoacetate; D-Tagatose; D-tartrate; L-tartrate; Tetrathionate; Thiamin; Thymidine; Trimethylamine; Trimethylamine N-oxide; Toluene; Trehalose; Thiosulfate; Tyramine; UDP-N-acetyl-D-glucosamine; UDP-N-acetyl-D-galactosamine; UDP-D-glucuronate; Uracil; Xanthine; Xanthosine 5'-phosphate; Xanthosine; D-Xylose; L-Xylulose.
Boundary reactions, cytosol, leaves the system: 2-Octaprenyl-6-hydroxyphenol; P-Cresol; 4-Hydroxy-benzyl alcohol; 5'-deoxyribose; Bis-molybdopterin guanine dinucleotide; Heme O; Lipoate (protein bound); (2R,4S)-2-methyl-2,3,3,4-tetrahydroxytetrahydrofuran; Siroheme.